Organism: Cajanus Cajan
Source: PigeonpeaCyc enzyme list, placed on PMN pathways by enzyme name (computationally predicted pathway/genome database)

Reactions in order:
1. 2-oxoglutarate + a [2-oxoglutarate dehydrogenase E2 protein] N6-lipoyl-L-lysine + H+ => a [2-oxoglutarate dehydrogenase E2 protein] N6-S-succinyldihydrolipoyl-L-lysine + CO2 (EC 1.2.4.2)
   enzyme: 2-oxoglutarate decarboxylase, encoded by CAJAN_07942.1, CAJAN_25857.1
   follows step 3
2. coenzyme A + a [2-oxoglutarate dehydrogenase E2 protein] N6-S-succinyldihydrolipoyl-L-lysine => succinyl-CoA + a [2-oxoglutarate dehydrogenase E2 protein] N6-dihydrolipoyl-L-lysine (EC 2.3.1.61)
   enzyme: dihydrolipoyltranssuccinylase, encoded by CAJAN_05901.1, CAJAN_47542.1
3. a [2-oxoglutarate dehydrogenase E2 protein] N6-dihydrolipoyl-L-lysine + NAD+ => a [2-oxoglutarate dehydrogenase E2 protein] N6-lipoyl-L-lysine + NADH + H+ (EC 1.8.1.4)
   no enzyme is linked to this step in the database

Genes (4): CAJAN_07942.1, CAJAN_25857.1, CAJAN_05901.1, CAJAN_47542.1

This is the pathway 2-oxoglutarate decarboxylation to succinyl-CoA

Identifier: PWY-5084
Synonyms: 2-oxoglutarate dehydrogenase complex; 2-ketoglutarate dehydrogenase complex; 2-oxoglutarate dehydrogenase system; 2-ketoglutarate dehydrogenase system; α-ketoglutarate dehydrogenase system
Pathway class: Respiration
Evidence in the reference record: experimental

Summary (from the reference record of this pathway):
General Information: 2-oxo acid dehydrogenase complexes convert 2-oxo acids to the corresponding acyl-CoA derivatives and produce NADH and CO2 in an irreversible reaction. Five members of this family are known at present, including the pyruvate decarboxylase complex (PDHC, see pyruvate decarboxylation to acetyl CoA), the α-ketoglutarate dehydrogenase complex (OGDHC; this pathway) and the glycine decarboxylase complex (GDHC; see photorespiration). They all function at strategic points in (usually aerobic) catabolic pathways and are subject to stringent control [PMID 9655933]. With the exception of GDHC, the 2-oxo acid dehydrogenase complexes share a common structure. They consist of three main components, namely a 2-oxo acid dehydrogenase (E1), a dihydrolipoamide acyltransferase (E2), and dihydrolipoamide dehydrogenase (E3). In mitochondria, the E1 component is a heterodimer composed of two subunits. E1, which contains a thiamin diphosphate cofactor, catalyzes the binding of the 2-oxo acid to the lipoyl group of E2, which then transfers an acyl group (the nature of the acyl group depends on the particular enzyme) to coenzyme A, forming an acyl-CoA, while reducing the lipoyl group to dihydrolipoyl. E3 then transfers the protons to NAD+, forming NADH and restoring the dihydrolipoyllysine group back to lipoyllysine. The pathway illustrated here presents the reactions catalyzed by the α-ketoglutarate dehydrogenase complex, a key enzyme of the TCA cycle II (plants and fungi). These reactions are summarized by the general reaction 2-oxoglutarate + coenzyme A + NAD+ → succinyl-CoA + CO2 + NADH.
